IMP biosynthesis via de novo pathway in Capillibacterium thermochitinicola

Class: Purine metabolism. Proteins placed by automatic annotation (unreviewed entries).

Sub-pathway: IMP from 5-formamido-1-(5-phospho-D-ribosyl)imidazole-4-carboxamide
Step 1 of 1: IMP cyclohydrolase (EC 3.5.4.10); phosphoribosylaminoimidazolecarboxamide formyltransferase (EC 2.1.2.3). Genes: purH (G5B42_05595, A0A8J6I047)
  IMP + H2O = 5-formamido-1-(5-phospho-D-ribosyl)imidazole-4-carboxamide [RHEA:18445]
  (6R)-10-formyltetrahydrofolate + 5-amino-1-(5-phospho-beta-D-ribosyl)imidazole-4-carboxamide = 5-formamido-1-(5-phospho-D-ribosyl)imidazole-4-carboxamide + (6S)-5,6,7,8-tetrahydrofolate [RHEA:22192]

Sub-pathway: N(1)-(5-phospho-D-ribosyl)glycinamide from 5-phospho-alpha-D-ribose 1-diphosphate
Step 1 of 2: amidophosphoribosyltransferase (EC 2.4.2.14). Genes: purF (G5B42_05610, A0A8J6I245)
  5-phospho-beta-D-ribosylamine + L-glutamate + diphosphate = 5-phospho-alpha-D-ribose 1-diphosphate + L-glutamine + H2O [RHEA:14905]
Step 2 of 2: phosphoribosylamine--glycine ligase (EC 6.3.4.13). Genes: purD (G5B42_05590, A0A8J6HZN0)
  5-phospho-beta-D-ribosylamine + glycine + ATP = N(1)-(5-phospho-beta-D-ribosyl)glycinamide + ADP + phosphate + H(+) [RHEA:17453]

Sub-pathway: N(2)-formyl-N(1)-(5-phospho-D-ribosyl)glycinamide from N(1)-(5-phospho-D-ribosyl)glycinamide (10-formyl THF route)
Step 1 of 1: phosphoribosylglycinamide formyltransferase 1 (EC 2.1.2.2). Genes: purN (G5B42_05600, A0A8J6HX65)
  N(1)-(5-phospho-beta-D-ribosyl)glycinamide + (6R)-10-formyltetrahydrofolate = N(2)-formyl-N(1)-(5-phospho-beta-D-ribosyl)glycinamide + (6S)-5,6,7,8-tetrahydrofolate + H(+) [RHEA:15053]

Sub-pathway: 5-amino-1-(5-phospho-D-ribosyl)imidazole from N(2)-formyl-N(1)-(5-phospho-D-ribosyl)glycinamide
Step 1 of 2: phosphoribosylformylglycinamidine synthase (EC 6.3.5.3). Genes: purL (G5B42_05615, A0A8J6HZX1), purS (G5B42_05625, A0A8J6LS50)
  N(2)-formyl-N(1)-(5-phospho-beta-D-ribosyl)glycinamide + L-glutamine + ATP + H2O = 2-formamido-N(1)-(5-O-phospho-beta-D-ribosyl)acetamidine + L-glutamate + ADP + phosphate + H(+) [RHEA:17129]
Step 1 of 2: phosphoribosylformylglycinamidine synthase (EC 6.3.5.3); glutaminase (EC 3.5.1.2). Genes: purQ (G5B42_05620, A0A8J6LIU1)
  N(2)-formyl-N(1)-(5-phospho-beta-D-ribosyl)glycinamide + L-glutamine + ATP + H2O = 2-formamido-N(1)-(5-O-phospho-beta-D-ribosyl)acetamidine + L-glutamate + ADP + phosphate + H(+) [RHEA:17129]
  L-glutamine + H2O = L-glutamate + NH4(+) [RHEA:15889]
Step 2 of 2: phosphoribosylformylglycinamidine cyclo-ligase (EC 6.3.3.1). Genes: purM (G5B42_05605, A0A8J6I0H8)
  2-formamido-N(1)-(5-O-phospho-beta-D-ribosyl)acetamidine + ATP = 5-amino-1-(5-phospho-beta-D-ribosyl)imidazole + ADP + phosphate + H(+) [RHEA:23032]

Sub-pathway: 5-amino-1-(5-phospho-D-ribosyl)imidazole-4-carboxylate from 5-amino-1-(5-phospho-D-ribosyl)imidazole (N5-CAIR route)
Step 2 of 2: 5-(carboxyamino)imidazole ribonucleotide mutase (EC 5.4.99.18). Genes: purE (G5B42_05640, A0A8J6LII0)
  5-carboxyamino-1-(5-phospho-D-ribosyl)imidazole + H(+) = 5-amino-1-(5-phospho-D-ribosyl)imidazole-4-carboxylate [RHEA:13193]

Sub-pathway: 5-amino-1-(5-phospho-D-ribosyl)imidazole-4-carboxamide from 5-amino-1-(5-phospho-D-ribosyl)imidazole-4-carboxylate
Step 1 of 2: phosphoribosylaminoimidazolesuccinocarboxamide synthase (EC 6.3.2.6). Genes: G5B42_05255 (A0A8J6LIB9), purC (G5B42_05630, A0A8J6LMP9)
  5-amino-1-(5-phospho-D-ribosyl)imidazole-4-carboxylate + L-aspartate + ATP = (2S)-2-[5-amino-1-(5-phospho-beta-D-ribosyl)imidazole-4-carboxamido]succinate + ADP + phosphate + 2 H(+) [RHEA:22628]
Step 2 of 2: adenylosuccinate lyase (EC 4.3.2.2). Genes: purB (G5B42_05635, A0A8J6LLY5)
  N(6)-(1,2-dicarboxyethyl)-AMP = fumarate + AMP [RHEA:16853]
  (2S)-2-[5-amino-1-(5-phospho-beta-D-ribosyl)imidazole-4-carboxamido]succinate = 5-amino-1-(5-phospho-beta-D-ribosyl)imidazole-4-carboxamide + fumarate [RHEA:23920]
